L-valine biosynthesis in Micromonospora costi

Class: Amino-acid biosynthesis. Proteins placed by automatic annotation (unreviewed entries).

Sub-pathway: L-valine from pyruvate
Step 1 of 4: acetolactate synthase (EC 2.2.1.6). Genes: ilvN (D7193_05360, A0A3B0ABB5), D7193_05365 (A0A3B0ACI4)
  2 pyruvate + H(+) = (2S)-2-acetolactate + CO2 [RHEA:25249]
Step 2 of 4: ketol-acid reductoisomerase (NADP(+)) (EC 1.1.1.86); ketol-acid reductoisomerase [NAD(P)(+)] (EC 1.1.1.383). Genes: ilvC (D7193_05355, A0A3B0AE25)
  (2R)-2,3-dihydroxy-3-methylbutanoate + NADP(+) = (2S)-2-acetolactate + NADPH + H(+) [RHEA:22068]
  (2R,3R)-2,3-dihydroxy-3-methylpentanoate + NADP(+) = (S)-2-ethyl-2-hydroxy-3-oxobutanoate + NADPH + H(+) [RHEA:13493]
Step 3 of 4: dihydroxy-acid dehydratase (EC 4.2.1.9). Genes: ilvD (D7193_05375, A0A3B0AC98)
  (2R)-2,3-dihydroxy-3-methylbutanoate = 3-methyl-2-oxobutanoate + H2O [RHEA:24809]
  (2R,3R)-2,3-dihydroxy-3-methylpentanoate = (S)-3-methyl-2-oxopentanoate + H2O [RHEA:27694]
Step 4 of 4: branched-chain-amino-acid transaminase (EC 2.6.1.42). Genes: D7193_05330 (A0A3B0AC83)
  L-valine + 2-oxoglutarate = 3-methyl-2-oxobutanoate + L-glutamate [RHEA:24813]
  L-leucine + 2-oxoglutarate = 4-methyl-2-oxopentanoate + L-glutamate [RHEA:18321]
  L-isoleucine + 2-oxoglutarate = (S)-3-methyl-2-oxopentanoate + L-glutamate [RHEA:24801]
